Geobacter sulfurreducens AM-1

Carbohydrate-active enzymes of this genome, by CAZy family (locus or protein name [GenBank protein]).
Taxonomy ID: 35554
Lineage: cellular organisms; Bacteria; Pseudomonadati; Thermodesulfobacteriota; Desulfuromonadia; Geobacterales; Geobacteraceae; Geobacter
Glycoside Hydrolases (GH) in 14 proteins; GlycosylTransferases (GT) in 58 proteins; Polysaccharide Lyases (PL) in 1 proteins; Carbohydrate Esterases (CE) in 1 proteins; Carbohydrate-Binding Modules (CBM) in 7 proteins

GH13
  RW64_02720 (fragment) [AJY68583.1]
  RW64_12585 [AJY71937.1]
  RW64_04620 [AJY68933.1]
  RW64_02715 [AJY68582.1]
GH23
  RW64_10730 [AJY70026.1]
  RW64_14700 [AJY70740.1]
  RW64_19845 [AJY71636.1]
  RW64_16820 [AJY71107.1]
GH24
  RW64_03950 [AJY68814.1]
GH57
  RW64_02710 [AJY68581.1]
  RW64_07570 [AJY69480.1]
GH77
  RW64_15625 [AJY71963.1]
GHnc
  RW64_01315 [AJY68331.1]
GT2
  RW64_12755 [AJY70385.1]
  RW64_08860 [AJY69707.1]
  RW64_19665 [AJY71603.1]
  RW64_02205 [AJY68486.1]
  RW64_19700 [AJY71610.1]
  RW64_10465 [AJY69977.1]
  RW64_14035 [AJY71949.1]
  RW64_00595 [AJY68199.1]
  RW64_20005 [AJY71666.1]
  RW64_00650 [AJY68208.1]
  RW64_12705 [AJY70376.1]
  RW64_12745 [AJY70383.1]
  RW64_17435 [AJY71204.1]
  RW64_04100 [AJY68841.1]
  RW64_03580 [AJY68745.1]
  RW64_01205 [AJY68311.1]
  RW64_19670 [AJY71604.1]
  RW64_00615 [AJY68201.1]
GT2+GT2
  RW64_06430 (fragment) [AJY69267.1]
GT4
  RW64_06420 [AJY69266.1]
  RW64_20760 (fragment) [AJY71796.1]
  RW64_02165 (fragment) [AJY68482.1]
  RW64_00610 [AJY71820.1]
  RW64_19685 [AJY71607.1]
  RW64_03315 [AJY68696.1]
  RW64_02175 (fragment) [AJY68483.1]
  RW64_20670 [AJY72000.1]
  RW64_19660 [AJY71602.1]
  RW64_14610 [AJY70723.1]
  RW64_02200 [AJY71836.1]
  RW64_00575 (fragment) [AJY68196.1]
  RW64_12710 [AJY70377.1]
  RW64_16685 [AJY71082.1]
  RW64_12760 [AJY71940.1]
  RW64_20775 (fragment) [AJY71799.1]
  RW64_00025 [AJY68100.1]
  RW64_20770 [AJY71798.1]
GT5
  RW64_07585 [AJY69482.1]
  RW64_14755 [AJY70750.1]
GT9
  RW64_19650 [AJY71991.1]
  RW64_02155 [AJY68480.1]
  RW64_02215 [AJY68488.1]
GT19
  RW64_02240 [AJY68493.1]
GT20
  RW64_02600 [AJY68559.1]
GT21
  RW64_13110 [AJY70445.1]
GT26
  RW64_20740 [AJY71794.1]
GT28
  RW64_06670 [AJY69313.1]
GT30
  RW64_02230 [AJY68491.1]
GT35
  RW64_01090 [AJY68292.1]
  RW64_11095 [AJY70096.1]
GT41
  RW64_04435 [AJY68899.1]
GT51
  RW64_19395 [AJY71556.1]
  RW64_06995 [AJY69373.1]
  RW64_09790 [AJY69853.1]
GT117
  RW64_19820 [AJY71632.1]
GT119
  RW64_01155 [AJY68301.1]
  RW64_06675 [AJY69314.1]
GTnc
  RW64_12695 [AJY70374.1]
PL12
  RW64_20745 (fragment) [AJY72002.1]
CE11
  RW64_13280 [AJY70477.1]
CBM48+GH13
  RW64_02705 [AJY68580.1]
CBM50
  RW64_07200 [AJY69409.1]
  RW64_19945 [AJY71656.1]
  RW64_07725 [AJY69507.1]
  RW64_14565 [AJY70714.1]
  RW64_04090 [AJY71852.1]
CBM50+CBM50
  RW64_13995 [AJY70609.1]